Glycolysis in Methanotorris igneus Kol 5

Class: Carbohydrate degradation. Proteins placed by automatic annotation (unreviewed entries).

Sub-pathway: D-glyceraldehyde 3-phosphate and glycerone phosphate from D-glucose
Step 2 of 4: glucose-6-phosphate isomerase (EC 5.3.1.9). Genes: pgi (Metig_1733, F6BC59)
  alpha-D-glucose 6-phosphate = beta-D-fructose 6-phosphate [RHEA:11816]

Sub-pathway: D-glyceraldehyde 3-phosphate from glycerone phosphate
Step 1 of 1: triose-phosphate isomerase (EC 5.3.1.1). Genes: tpiA (Metig_0363, F6BB34)
  D-glyceraldehyde 3-phosphate = dihydroxyacetone phosphate [RHEA:18585]

Sub-pathway: pyruvate from D-glyceraldehyde 3-phosphate
Step 1 of 5: glyceraldehyde-3-phosphate dehydrogenase (phosphorylating) (EC 1.2.1.12); glyceraldehyde-3-phosphate dehydrogenase (NAD(P)(+)) (phosphorylating) (EC 1.2.1.59). Genes: gap (Metig_1019, F6BDK0)
  D-glyceraldehyde 3-phosphate + phosphate + NAD(+) = (2R)-3-phospho-glyceroyl phosphate + NADH + H(+) [RHEA:10300]
  D-glyceraldehyde 3-phosphate + phosphate + NADP(+) = (2R)-3-phospho-glyceroyl phosphate + NADPH + H(+) [RHEA:10296]
Step 2 of 5: phosphoglycerate kinase (EC 2.7.2.3). Genes: pgk (Metig_0056, F6BEF6)
  (2R)-3-phosphoglycerate + ATP = (2R)-3-phospho-glyceroyl phosphate + ADP [RHEA:14801]
Step 3 of 5: phosphoglycerate mutase (2,3-diphosphoglycerate-dependent) (EC 5.4.2.11); phosphoglycerate mutase (2,3-diphosphoglycerate-independent) (EC 5.4.2.12). Genes: apgM (Metig_1760, F6BC86)
  (2R)-2-phosphoglycerate = (2R)-3-phosphoglycerate [RHEA:15901]
Step 4 of 5: phosphopyruvate hydratase (EC 4.2.1.11). Genes: eno (Metig_0824, F6BD08)
  (2R)-2-phosphoglycerate = phosphoenolpyruvate + H2O [RHEA:10164]

Not placed at a step:
Member: ADP-specific phosphofructokinase (EC 2.7.1.146). Genes: pfkC (Metig_1734, F6BC60)
  beta-D-fructose 6-phosphate + ADP = beta-D-fructose 1,6-bisphosphate + AMP + H(+) [RHEA:20105]
